Organism: Arabidopsis lyrata
Source: PlantRegMap
Method: promoter motif matches that lie in conserved elements or pass the FunTFBS conservation filter

Targets with a functional binding site (FunTFBS) (6):
493616, 481093, 342636, 481273, 484854, 312479

Targets with a motif in a conserved element (88):
477443 951011 496475 470110 486239 475391 940070 470310 492884 470124 931085 492376 475075 337810 482740 475979 496633 929605 492590 332964 492923 933364 342120 484603 475230
927012 931484 951646 488115 472771 354934 930917 924310 950843 486129 901295 896735 475243 483235 471848 919374 490341 944223 487907 487906 485198 898746 890389 897604 489162
474056 321011 482300 324615 475959 476614 920387 358820 484227 929222 489503 480941 926114 479351 490265 485207 488744 935110 330887 343793 926115 476039 482936 494662 928040
490693 931491 484718 494620 325322 475861 496305 951496 919890 476439 951486 926773 919817

Regulon: 935081 targets
